Organism: Denitrovibrio acetiphilus DSM 12809, genome GCF_000025725.1 (Deferribacterota); 11 of 18 orthologous groups of one pathway present.

- Pgi, Glucose-6-phosphate isomerase (COG0166; EC 5.3.1.9): DACET_RS06490 (WP_013010587.1, 452 aa)
  alpha-D-glucose 6-phosphate = beta-D-fructose 6-phosphate
- PfkA, 6-phosphofructokinase, ATP- or PPi-dependent (COG0205; EC 2.7.1.11;EC 2.7.1.90): DACET_RS05795 (WP_013010447.1, 320 aa)
  beta-D-fructose 6-phosphate + ATP = beta-D-fructose 1,6-bisphosphate + ADP + H(+); beta-D-fructose 6-phosphate + diphosphate = beta-D-fructose 1,6-bisphosphate + phosphate + H(+)
- RbsK, 6-phosphofructokinase, ribokinase family (COG0524; EC 2.7.1.11): DACET_RS01070 (WP_013009563.1, 302 aa), DACET_RS14850 (WP_013012177.1, 299 aa)
  beta-D-fructose 6-phosphate + ATP = beta-D-fructose 1,6-bisphosphate + ADP + H(+)
- Fba, Fructose bisphosphate aldolase, class II (COG0191; EC 4.1.2.13): DACET_RS12750 (WP_013011785.1, 322 aa)
  beta-D-fructose 1,6-bisphosphate = D-glyceraldehyde 3-phosphate + dihydroxyacetone phosphate
- TpiA, Triosephosphate isomerase (COG0149; EC 5.3.1.1): DACET_RS15030 (WP_013012213.1, 253 aa)
  D-glyceraldehyde 3-phosphate = dihydroxyacetone phosphate
- GapA, Glyceraldehyde-3-phosphate dehydrogenase (COG0057; EC 1.2.1.12): DACET_RS01325 (WP_013009610.1, 343 aa), DACET_RS07835 (WP_013010846.1, 482 aa), DACET_RS14725 (WP_013012152.1, 333 aa)
  D-glyceraldehyde 3-phosphate + phosphate + NAD(+) = (2R)-3-phospho-glyceroyl phosphate + NADH + H(+)
- Pgk, 3-phosphoglycerate kinase (COG0126; EC 2.7.2.3): DACET_RS14720 (WP_013012151.1, 388 aa)
  (2R)-3-phosphoglycerate + ATP = (2R)-3-phospho-glyceroyl phosphate + ADP
- GpmI, Phosphoglycerate mutase, BPG-independent (COG0696; EC 5.4.2.12): DACET_RS14740 (WP_013012155.1, 506 aa)
  (2R)-2-phosphoglycerate = (2R)-3-phosphoglycerate
- ApgM, Phosphoglycerate mutase, BPG-independent, archaeal type (COG3635; EC 5.4.2.12): DACET_RS07125 (WP_013010709.1, 388 aa)
  (2R)-2-phosphoglycerate = (2R)-3-phosphoglycerate
- Eno, Enolase (COG0148; EC 4.2.1.11): DACET_RS03765 (WP_013010068.1, 432 aa)
  (2R)-2-phosphoglycerate = phosphoenolpyruvate + H2O
- PykF, Pyruvate kinase (COG0469; EC 2.7.1.40): DACET_RS05315 (WP_013010364.1, 469 aa)
  pyruvate + ATP = phosphoenolpyruvate + ADP + H(+)
Not found in this genome: Glk (COG0837), Hxk (COG5026), OxdD (COG2140), Pfk2 (COG4809), Fba1 (COG3588), FbaB (COG1830), GpmA (COG0588)

Pathway or system: Glycolysis.
